Organism: Eucalyptus grandis
Source: MapMan bin assignment (PLAZA 5.0)

Genes assigned to this bin (1):
- LOC104443793 (RNA-binding protein NOB1)

MapMan bin: Protein biosynthesis > ribosome biogenesis > rRNA biosynthesis > ITS1 rRNA removal > pre-rRNA processing endonuclease (NOB1)
Identifier: 17.1.1.8.3
Parent bin: Protein biosynthesis > ribosome biogenesis > rRNA biosynthesis > ITS1 rRNA removal
